Organism: Miscanthus sinensis
Source: MapMan bin assignment (PLAZA 5.0)

Phase (15):
MisinT301300 Misin06G310600 Misin05G076100 Misin06G070900 Misin06G106100 Misin05G123600 Misin01G364300 Misin05G323200 Misin15G105000 Misin07G158500 Misin05G284300 MisinT156800 Misin06G106300 Misin02G343300 Misin08G121900

Transfer phase (15):
Misin19G246600 Misin18G037000 Misin19G141500 Misin11G007200 Misin14G060200 Misin19G033800 Misin18G245000 Misin15G062300 Misin05G324800 Misin09G051800 Misin10G049300 Misin01G374200 Misin02G364200 Misin12G016200 Misin06G325000

MapMan bin: Coenzyme metabolism > iron-sulfur cluster assembly machinery > plastidial SUF system
Identifier: 7.11.1
Parent bin: Coenzyme metabolism > iron-sulfur cluster assembly machinery
Child terms with annotated genes: Coenzyme metabolism > iron-sulfur cluster assembly machinery > plastidial SUF system > assembly phase (15); Coenzyme metabolism > iron-sulfur cluster assembly machinery > plastidial SUF system > transfer phase (15)
